# RNA processing > ribonuclease activities > RNA-dependent RNase P complex

Organism: Petunia axillaris
Source: MapMan bin assignment (PLAZA 5.0)

RNA processing > ribonuclease activities > RNA-dependent RNase P complex > component POP1 (1):
Peaxi162Scf00192g01619

RNA processing > ribonuclease activities > RNA-dependent RNase P complex > component RPP30/POP2 (1):
Peaxi162Scf00006g01310

RNA processing > ribonuclease activities > RNA-dependent RNase P complex > component RPP38/POP3 (1):
Peaxi162Scf00309g00082

RNA processing > ribonuclease activities > RNA-dependent RNase P complex > component RPP29/POP4 (2):
Peaxi162Scf00005g04511, Peaxi162Scf01604g00016

RNA processing > ribonuclease activities > RNA-dependent RNase P complex > component RPP14/POP5 (2):
Peaxi162Scf00038g02639, Peaxi162Scf00192g00016

RNA processing > ribonuclease activities > RNA-dependent RNase P complex > component RPP25/POP6 or RPP20/POP7 (5):
Peaxi162Scf00047g01031, Peaxi162Scf00107g00211, Peaxi162Scf00289g00118, Peaxi162Scf00517g00043, Peaxi162Scf00860g00017

RNA processing > ribonuclease activities > RNA-dependent RNase P complex > component RPP21 (2):
Peaxi162Scf00014g00082 Peaxi162Scf00119g00828

Identifier: 16.6.3
Parent bin: RNA processing > ribonuclease activities
Child terms with annotated genes: RNA processing > ribonuclease activities > RNA-dependent RNase P complex > component POP1 (1); RNA processing > ribonuclease activities > RNA-dependent RNase P complex > component RPP30/POP2 (1); RNA processing > ribonuclease activities > RNA-dependent RNase P complex > component RPP38/POP3 (1); RNA processing > ribonuclease activities > RNA-dependent RNase P complex > component RPP29/POP4 (2); RNA processing > ribonuclease activities > RNA-dependent RNase P complex > component RPP14/POP5 (2); RNA processing > ribonuclease activities > RNA-dependent RNase P complex > component RPP25/POP6 or RPP20/POP7 (5); RNA processing > ribonuclease activities > RNA-dependent RNase P complex > component RPP21 (2)
